EMBL GEMs Pedobacter psychrophilus CCM 8644: Vitamins and Cofactor Biosynthesis
Organism: Pedobacter psychrophilus CCM 8644
6 reactions and 7 genes.
The model file names no subsystems; reactions are grouped by the subsystem or pathway that their identifiers have in BiGG, VMH, KEGG or MetaCyc, so a group may be only a fragment of its pathway.

1. Oxygen Independent coproporphyrinogen-III oxidase (CPPPGOAN2)
   2 S-Adenosyl-L-methionine + Coproporphyrinogen III + 2 NADPH + 2 Ferredoxin (oxidized form 4:2) → 2 CO2 + 2 5'-Deoxyadenosine + 2 H+ + 2 L-Methionine + 2 NADP+ + Protoporphyrinogen IX + 2 Ferredoxin (reduced form 4:2)  (cytosol)
   Genes: WP_068821755.1

2. Futalosine synthase (FUTS)
   Chorismate + H+ + IMP + Phosphoenolpyruvate → CO2 + 2 Phosphate + Pyruvate + Futalosine  (cytosol)
   Genes: WP_068822307.1

3. Futalosine hydrolase (FUTH), EC 3.2.2.26
   H2O + Futalosine → Hypoxanthine + De-hypoxanthine futalosine  (cytosol)
   Genes: WP_068822766.1

4. Dehypoxanthinylfutalosine cyclase (DHXFUTC)
   2 S-Adenosyl-L-methionine + 2 Flavodoxin reduced + De-hypoxanthine futalosine → 2 5'-Deoxyadenosine + 2 Flavodoxin semi oxidized + 2 L-Methionine + Cyclic de-hypoxanthine futalosine  (cytosol)
   Genes: WP_068821174.1 or WP_068822306.1

5. 1,4-dihydroxy-6-naphthoate synthase (DHNAS)
   Cyclic de-hypoxanthine futalosine → 1,4-Dihydroxy-2-naphthoate + D-Glyceraldehyde  (cytosol)
   Genes: WP_068822767.1

6. Phosphopantothenate-cysteine ligase (PPNCL), EC 6.3.2.5
   D-4'-Phosphopantothenate + CTP + L-Cysteine → N-((R)-4-Phosphopantothenoyl)-L-cysteine + CDP + H+ + Phosphate  (cytosol)
   Genes: WP_068821447.1